A KEGG organism pathway
Organism: Rufibacter radiotolerans (Prokaryotes > Bacteria > Bacteroidota > Rufibacter)
Projected from a reference pathway through KEGG orthologs, so not all of it need apply to this organism.
Only part of this genome's gene assignments is listed here.

Interactions and regulation (reference wiring, genes placed by orthology):
  Key: -> activation, -| inhibition, => induced expression, =| repressed expression, --- binding, -+- dissociation, ..> indirect effect, -/- lost interaction, ... state change.
  TH63_11665 [acrA] --- TH63_11670 [acrB]
  the complex of TH63_11665 [acrA] + TH63_11670 [acrB] --- TH63_01890 [tolC]
  TH63_13045 [lpxA] -> KDO2-lipid A

Genes:
  TH63_13045: hypothetical protein [K00677; EC 2.3.1.129]
  TH63_01825: N-acetylmuramoyl-L-alanine amidase [K01448; EC 3.5.1.28]
  TH63_03640: cell wall hydrolase [K01448; EC 3.5.1.28]
  TH63_11665: cation transporter [K03585]
  TH63_01360: deoxyribonuclease HsdR [K04771; EC 3.4.21.107]
  TH63_05055: deoxyribonuclease HsdR [K04771; EC 3.4.21.107]
  TH63_12145: hypothetical protein [K04771; EC 3.4.21.107]
  TH63_01890: hypothetical protein [K12340]
  TH63_11670: acriflavin resistance protein [K18138]

The pathway described above: Cationic antimicrobial peptide (CAMP) resistance - Rufibacter radiotolerans
KEGG pathway ruf01503
Class: Human Diseases > Drug resistance: antimicrobial
